Gut microbiome atlas model msp_1560: beta-Alanine metabolism
Organism: unclassified Muribaculaceae (metagenomic species pangenome msp_1560)
3 reactions.
The model file names no subsystems; reactions are grouped by the subsystem or pathway that their identifiers have in BiGG, VMH, KEGG or MetaCyc, so a group may be only a fragment of its pathway.

- L-Aspartate + H+ => CO2 + beta-Alanine in the cytosol. L-Aspartate 1-carboxy-lyase (EC 4.1.1.11, 4.1.1.15), no gene assigned.
- ATP + beta-Alanine + Pantoate => PPi + AMP + PAN in the cytosol. (R)-Pantoate:beta-alanine ligase (AMP-forming) (EC 6.3.2.1), no gene assigned.
- Acrylyl-CoA + FADH2 => FAD + Propionyl-CoA in the cytosol. Propanoyl-CoA:(acceptor) 2,3-oxidoreductase (EC 1.3.99.3), no gene assigned.